Glycolysis / Gluconeogenesis in Cupriavidus necator N 1
Subsystem of EMBL GEMs Cupriavidus necator N 1, a genome-scale metabolic model of Cupriavidus necator N 1. It holds 23 reactions and 30 genes.
The model file names no subsystems; reactions are grouped by the subsystem or pathway that their identifiers have in BiGG, VMH, KEGG or MetaCyc, so a group may be only a fragment of its pathway.

reaction | equation | compartment | EC | gene rule | PMID
Alcohol dehydrogenase (ethanol, NADP) | Ethanol + NADP+ ⇌ Acetaldehyde + H+ + NADPH | cytosol | 1.1.1.1, 1.1.1.184, 1.1.1.2 | WP_013955812.1 or WP_013959034.1 | -
Enolase | D-Glycerate 2-phosphate ⇌ H2O + Phosphoenolpyruvate | cytosol | 4.2.1.11 | WP_013956143.1 or WP_013957026.1 | -
Pyruvate kinase | ADP + H+ + Phosphoenolpyruvate → ATP + Pyruvate | cytosol | 2.7.1.40 | WP_013955647.1 or WP_013957369.1 or WP_013958349.1 | -
L-lactate dehydrogenase | L-Lactate + NAD+ ⇌ H+ + NADH + Pyruvate | cytosol | 1.1.1.27 | WP_013957037.1 | -
Pyruvate dehydrogenase | CoA + NAD+ + Pyruvate → Acetyl-CoA + CO2 + NADH | cytosol | 2.3.1.12 | (WP_013954140.1 and WP_013956391.1 and WP_013957185.1) or (WP_013956390.1 and WP_013956391.1 and WP_013956393.1) | -
Phosphoenolpyruvate synthase | ATP + H2O + Pyruvate → AMP + 2 H+ + Phosphoenolpyruvate + Phosphate | cytosol | 2.7.9.2 | WP_013956945.1 | -
Fructose-bisphosphate aldolase | D-Fructose 1,6-bisphosphate ⇌ Dihydroxyacetone phosphate + Glyceraldehyde 3-phosphate | cytosol | 4.1.2.13 | WP_013955648.1 | -
Triose-phosphate isomerase | Dihydroxyacetone phosphate ⇌ Glyceraldehyde 3-phosphate | cytosol | 5.3.1.1 | WP_013956011.1 | -
Fructose 6-phosphate aldolase | D-Fructose 6-phosphate ⇌ Dihydroxyacetone + Glyceraldehyde 3-phosphate | cytosol | 4.1.2 | - | -
Glyceraldehyde-3-phosphate dehydrogenase | Glyceraldehyde 3-phosphate + NAD+ + Phosphate ⇌ 3-Phospho-D-glyceroyl phosphate + H+ + NADH | cytosol | 1.2.1.59 | WP_010813209.1 or WP_013953002.1 | -
Phosphoglycerate kinase | 3-Phospho-D-glycerate + ATP ⇌ 3-Phospho-D-glyceroyl phosphate + ADP | cytosol | 2.7.2.3 | WP_013955645.1 | -
Fructose-bisphosphatase | D-Fructose 1,6-bisphosphate + H2O → D-Fructose 6-phosphate + Phosphate | cytosol | 3.1.3.11 | WP_013955968.1 | -
Glucose 6 phosphate isomerase | Beta D glucose 6 phosphate ⇌ D-Fructose 6-phosphate | cytosol | 5.3.1.9 | WP_013956506.1 | -
Glucose-6-phosphate isomerase | D-Glucose 6-phosphate ⇌ D-Fructose 6-phosphate | cytosol | 5.3.1.9 | WP_013956506.1 | -
Hexokinase (D-glucose:ATP) | ATP + D-Glucose → ADP + D-Glucose 6-phosphate + H+ | cytosol | 2.7.1.2 | WP_013953150.1 or WP_013954086.1 | -
PEPCK re | GTP + Oxaloacetate → CO2 + GDP + Phosphoenolpyruvate | cytosol | 4.1.1.32 | WP_013958457.1 | -
Phosphoglycerate mutase | D-Glycerate 2-phosphate ⇌ 3-Phospho-D-glycerate | cytosol | 5.4.2.12 | WP_010814831.1 or WP_013959091.1 | -
1,4-alpha-glucan branching enzyme (glycogen -> bglycogen) | Glycogen → Branching glycogen | cytosol | 2.4.1.18 | WP_013953207.1 | -
Glycogen phosphorylase | Branching glycogen + Phosphate → D-Glucose 1-phosphate | cytosol | 2.4.1.1 | WP_013953210.1 | -
Glucose-1-phosphate adenylyltransferase | ATP + D-Glucose 1-phosphate + H+ → ADPglucose + Diphosphate | cytosol | 2.7.7.27 | WP_013953045.1 | -
Glycogen synthase (ADPGlc) | ADPglucose → ADP + Glycogen + H+ | cytosol | 2.4.1.21 | - | -
Glycogen phosphorylase | Glycogen + Phosphate → D-Glucose 1-phosphate | cytosol | - | WP_013953210.1 | -
Glycogen debranching enzyme (bglycogen -> glycogen) | Branching glycogen → Glycogen | cytosol | 2.4.1.18 | WP_013953208.1 | -

Genes: WP_013955812.1, WP_013959034.1, WP_013956143.1, WP_013957026.1, WP_013955648.1, WP_013955968.1, WP_013956506.1, WP_010813209.1, WP_013953002.1, WP_013953207.1, WP_013953210.1, WP_013953208.1, WP_013953045.1, WP_013953150.1, WP_013954086.1, WP_013957037.1, WP_013954140.1, WP_013956391.1, WP_013957185.1, WP_013956390.1, WP_013956393.1, WP_013958457.1, WP_013955645.1, WP_010814831.1, WP_013959091.1, WP_013956945.1, WP_013955647.1, WP_013957369.1, WP_013958349.1, WP_013956011.1